Selenocompound metabolism in unclassified Prevotellaceae (metagenomic species pangenome msp_0470)
Subsystem of Gut microbiome atlas model msp_0470, a genome-scale metabolic model of unclassified Prevotellaceae (metagenomic species pangenome msp_0470). It holds 7 reactions.
The model file names no subsystems; reactions are grouped by the subsystem or pathway that their identifiers have in BiGG, VMH, KEGG or MetaCyc, so a group may be only a fragment of its pathway.

reaction | equation | compartment | EC | gene rule | PMID
rxn03263: Selenomethionine methanethiol-lyase (deaminating) | H2O + Selenomethionine <-> NH3 + 2-Oxobutyrate + Methaneselenol | cytosol | 4.4.1.11 | - | -
rxn03373: ATP:sulfate adenylyltransferase | ATP + Selenate <-> PPi + Adenylylselenate | cytosol | 2.7.7.4 | - | -
rxn03383: O-Succinyl-L-homoserine succinate-lyase (adding cysteine) | Selenocysteine + O-Succinylhomoserine <-> Succinate + H+ + Selenocystathionine | cytosol | 2.5.1.48 | - | -
rxn03379: Selenocystathionine L-homocysteine-lyase (deaminating) | H2O + Selenocystathionine -> NH3 + Pyruvate + Selenohomocysteine | cytosol | 4.4.1.8 | - | -
rxn06820: O-Phosphorylhomoserine succinate-lyase (adding cysteine) | Selenocysteine + O-Phosphorylhomoserine <-> Phosphate + H+ + Selenocystathionine | cytosol | 2.5.1.48 | - | -
rxn11571: Hydrogen selenide:NADP+ oxidoreductase | 3 NADPH + 3 H+ + Selenite -> 3 H2O + 3 NADP + Selenide | cytosol | 1.8.1.- | - | -
rxn02569: ATP:selenide, water phosphotransferase | H2O + ATP + Selenide <-> Phosphate + AMP + 2 H+ + Selenophosphate | cytosol | 2.7.9.3 | - | -